Organism: Zea mays
Source: CornCyc table of 20230103 (computationally predicted pathway/genome database)

Reaction steps:
1. L-phenylalanine => trans-cinnamate + ammonium (EC 4.3.1.25, 4.3.1.24)
   enzyme: phenylalanine ammonia-lyase, encoded by Zm00001eb000140, Zm00001eb024860, Zm00001eb050970, Zm00001eb077220, Zm00001eb077230, Zm00001eb135760, Zm00001eb144920, Zm00001eb185240, Zm00001eb185250, Zm00001eb185260, Zm00001eb205530, Zm00001eb228950, Zm00001eb247630, Zm00001eb247650, Zm00001eb247660, Zm00001eb327700, Zm00001eb336630, Zm00001eb363980, Zm00001eb363990, Zm00001eb364000
2. H+ + trans-cinnamate + dioxygen + NADPH => H2O + NADP+ + 4-coumarate (EC 1.14.13.11)
   enzyme: cinnamate 4-hydroxylase, encoded by Zm00001eb240910, Zm00001eb285030, Zm00001eb346150, Zm00001eb368900
3. 4-coumarate + coenzyme A + ATP => (E)-4-coumaroyl-CoA + AMP + diphosphate (EC 6.2.1.12)
   enzyme: 4-coumarate--CoA ligase, encoded by Zm00001eb002380, Zm00001eb004210, Zm00001eb040790, Zm00001eb178360, Zm00001eb187910, Zm00001eb233720, Zm00001eb298620, Zm00001eb389420
4. shikimate + (E)-4-coumaroyl-CoA => 4-coumaroylshikimate + coenzyme A (EC 2.3.1.133)
   enzyme: shikimate O-hydroxycinnamoyltransferase, encoded by Zm00001eb038890, Zm00001eb078220, Zm00001eb098190, Zm00001eb124150, Zm00001eb124170, Zm00001eb124190, Zm00001eb125070, Zm00001eb125080, Zm00001eb134960, Zm00001eb186310, Zm00001eb246860, Zm00001eb268400, Zm00001eb374550
5. 4-coumaroylshikimate + NADPH + dioxygen + H+ => 5-O-caffeoylshikimate + NADP+ + H2O (EC 1.14.13.36)
   enzyme: p-coumaroyl ester 3'-hydroxylase, encoded by Zm00001eb001420, Zm00001eb048540, Zm00001eb094980, Zm00001eb124660, Zm00001eb150550, Zm00001eb291460
6. 5-O-caffeoylshikimate + coenzyme A => (E)-caffeoyl-CoA + shikimate (EC 2.3.1)
   enzyme: caffeoyl-CoA:shikimate O-(hydroxycinnamoyl)transferase, encoded by Zm00001eb147650, Zm00001eb174070, Zm00001eb260630, Zm00001eb313190, Zm00001eb347850, Zm00001eb367240
7. (E)-caffeoyl-CoA + 5-hydroxyanthranilate => avenanthramide C + coenzyme A (EC 2.3.1.302)
   no enzyme is linked to this step in the database
8. S-adenosyl-L-methionine + avenanthramide C => avenanthramide B + S-adenosyl-L-homocysteine + H+ (EC 2.1.1.104)
   no enzyme is linked to this step in the database
9. (E)-4-coumaroyl-CoA + 5-hydroxyanthranilate => avenanthramide A + coenzyme A (EC 2.3.1.302)
   no enzyme is linked to this step in the database
   follows step 3

Genes (57): Zm00001eb000140, Zm00001eb024860, Zm00001eb050970, Zm00001eb077220, Zm00001eb077230, Zm00001eb135760, Zm00001eb144920, Zm00001eb185240, Zm00001eb185250, Zm00001eb185260, Zm00001eb205530, Zm00001eb228950, Zm00001eb247630, Zm00001eb247650, Zm00001eb247660, Zm00001eb327700, Zm00001eb336630, Zm00001eb363980, Zm00001eb363990, Zm00001eb364000, Zm00001eb240910, Zm00001eb285030, Zm00001eb346150, Zm00001eb368900, Zm00001eb002380, Zm00001eb004210, Zm00001eb040790, Zm00001eb178360, Zm00001eb187910, Zm00001eb233720, Zm00001eb298620, Zm00001eb389420, Zm00001eb038890, Zm00001eb078220, Zm00001eb098190, Zm00001eb124150, Zm00001eb124170, Zm00001eb124190, Zm00001eb125070, Zm00001eb125080, Zm00001eb134960, Zm00001eb186310, Zm00001eb246860, Zm00001eb268400, Zm00001eb374550, Zm00001eb001420, Zm00001eb048540, Zm00001eb094980, Zm00001eb124660, Zm00001eb150550, Zm00001eb291460, Zm00001eb147650, Zm00001eb174070, Zm00001eb260630, Zm00001eb313190, Zm00001eb347850, Zm00001eb367240

The pathway described above is: avenanthramide biosynthesis

Identifier: PWY-8157
Pathway class: Phenylpropanoid Derivative Biosynthesis
Expected taxonomic range: Viridiplantae
References: PMID 7964796, 31394723

Summary (from the reference record of this pathway):
General Background The avenanthramides are a group of N-cinnamoylanthranilic acids comprising anthranilate and trans-cinnamate linked by an amide bond. The avenanthramides were first identified as phytoalexins in oat leaves infected by the pathogenic fungus Puccinia coronata, but were later found at significant levels in oat grains [PMID 21598950]. They were also detected in white cabbage butterfly (Pieris brassicae) eggs [PMID 7964796] and in fungus-infected carnation (Dianthus caryophyllus). More than 25 different types of avenanthramides have been detected in oat grains, differing by the various substituted groups on the two main components. The three most abundant ones comprise 5-hydroxyanthranilate conjugated with 4-coumarate (avenanthramide A), ferulate (avenanthramide B), or trans-caffeate (avenanthramide C). Avenanthramides were shown to have anti-inflammatory, antioxidant, anti-itch, anti-irritant, and antiatherogenic activities [PMID 17373175, 21417395]. They are currently used commercially for skin, hair, baby, and sun care products. About This Pathway The first key enzyme in the biosynthesis of the avenanthramides to be studied was EC 2.3.1.302 (HHT), an anthranilate acyl-CoA dependent acyltransferase that is homologous to EC 2.3.1.133 [PMID 14714871, 16616872, 26053460]. The acyl donors used by HHT are diverged from the phenylpropanoid pathway and their biosynthesis is predicted to require EC 6.2.1.12 [PMID 4364250, 12242399]. A 2019 study has provided additional information about the pathway [PMID 31394723]. The authors cloned the genes encoding EC 6.2.1.12, EC 2.3.1.302, and EC 2.1.1.104, and used the purified proteins to verify the predicted activities. According to the proposed pathway, 4-coumarate is initially derived from L-phenylalanine by the combined action of EC 4.3.1.24 (PAL) and EC 1.14.14.91 (C4'H). It is activated into its CoA thioester by EC 6.2.1.12 (4CL), and the product is condensed by HHT with 5-hydroxyanthranilate to form avenanthramide A. In a parallel branch, (E)-4-coumaroyl-CoA can be converted to 4-coumaroylshikimate or trans-5-O-(4-coumaroyl)-D-quinate by EC 2.3.1.133 (HCT), followed by hydroxylation by EC 1.14.14.96, a cytochrome P450 enzyme (CYP98). A thioesterase reaction catalyzed by HCT can then release (E)-caffeoyl-CoA, which is condensed by HHT with 5-hydroxyanthranilate to form avenanthramide C. Finally, avenanthramide C can be methylated into avenanthramide B by EC 2.1.1.104 [PMID 31394723].
